Organism: Hydrogenibacillus schlegelii. Proteins placed by automatic annotation (unreviewed entries).

Member: pyridoxal 5'-phosphate synthase (glutamine hydrolyzing) (EC 4.3.3.6). Genes: pdxS (SA87_12230, A0A132N0Z3)
  aldehydo-D-ribose 5-phosphate + D-glyceraldehyde 3-phosphate + L-glutamine = pyridoxal 5'-phosphate + L-glutamate + phosphate + 3 H2O + H(+) [RHEA:31507]
Member: pyridoxal 5'-phosphate synthase (glutamine hydrolyzing) (EC 4.3.3.6); glutaminase (EC 3.5.1.2). Genes: pdxT (SA87_12225, A0A132MZF4)
  aldehydo-D-ribose 5-phosphate + D-glyceraldehyde 3-phosphate + L-glutamine = pyridoxal 5'-phosphate + L-glutamate + phosphate + 3 H2O + H(+) [RHEA:31507]
  L-glutamine + H2O = L-glutamate + NH4(+) [RHEA:15889]

Pathway: pyridoxal 5'-phosphate biosynthesis (cofactor biosynthesis) in Hydrogenibacillus schlegelii.
